Momilactone biosynthesis

Organism: Beta vulgaris
Source: Plant Reactome R-BVU-1119308; GO: diterpene phytoalexin biosynthetic process (GO:0051502)

Inferred computationally, by protein orthology, from the curated rice pathway; names of forms and residue numbers follow that pathway's proteins.

Part of: Secondary metabolism

Steps in order:

Step 1. geranylgeranyl diphosphate->syn-copalyl diphosphate
Equation: geranylgeranyl diphosphate → syn-copalyl diphosphate
Compartment: plastid stroma
Catalysed by: LOC104898566
Where:
  geranylgeranyl diphosphate = 2-trans,6-trans,10-trans-geranylgeranyl diphosphate
  syn-copalyl diphosphate = 5alpha,9beta,10alpha-labda-8(20),13-dien-15-yl diphosphate
Next: step 2

Step 2. syn-copalyl diphosphate->9beta-pimara-7,15-diene
Equation: syn-copalyl diphosphate → 9beta-pimara-7,15-diene
Compartment: plastid stroma
Catalysed by: BVRB_9g216050
Next: step 3

Step 3. 9beta-pimara-7,15-diene->3beta-Hydroxy-9beta-pimara-7,15-diene-19,6beta-olide
Equation: 9beta-pimara-7,15-diene → 3beta-Hydroxy-9beta-pimara-7,15-diene-19,6beta-olide
Compartment: plastid stroma
Catalysed by: LOC104901682, aromatase activity (EC 1.14.14.14)
Next: step 4

Step 4. 3beta-Hydroxy-9beta-pimara-7,15-diene-19,6beta-olide->momilactone A
Equation: 3beta-Hydroxy-9beta-pimara-7,15-diene-19,6beta-olide → momilactone A
Compartment: plastid stroma
Catalysed by: LOC104898423

Members (4): BVRB_9g216050, LOC104898423, LOC104898566, LOC104901682